EMBL GEMs Sulfurimonas denitrificans DSM 1251: Pyruvate metabolism
Organism: Sulfurimonas denitrificans DSM 1251
6 reactions and 4 genes.
The model file names no subsystems; reactions are grouped by the subsystem or pathway that their identifiers have in BiGG, VMH, KEGG or MetaCyc, so a group may be only a fragment of its pathway.

- Acetate + ATP ⇌ Acetyl phosphate + ADP in the cytosol. Acetate kinase (EC 2.7.2.15), encoded by WP_011371669.1 or WP_011371692.1.
- Acetyl-CoA + Phosphate ⇌ Acetyl phosphate + Coenzyme A in the cytosol. Phosphotransacetylase (EC 2.3.1.8), encoded by WP_011371691.1.
- Acetate + ATP + Coenzyme A → Acetyl-CoA + AMP + Diphosphate in the cytosol. Acetyl-CoA synthetase (EC 6.2.1.1), encoded by WP_011373080.1.
- Acetol + H+ + Nicotinamide adenine dinucleotide phosphate - reduced → (S)-Propane-1,2-diol + Nicotinamide adenine dinucleotide phosphate in the cytosol. Aldose reductase (acetol), no gene assigned.
- D-Lactate + Nicotinamide adenine dinucleotide ⇌ H+ + Nicotinamide adenine dinucleotide - reduced + Pyruvate in the cytosol. D-lactate dehydrogenase (EC 1.1.1.28), no gene assigned.
- Coenzyme A + 2 Flavodoxin semi oxidized + Pyruvate → Acetyl-CoA + CO2 + 2 Flavodoxin reduced + H+ in the cytosol. Pyruvate synthase, no gene assigned.